One subsystem of EMBL GEMs Rhodococcus pyridinivorans SB3094, a genome-scale metabolic model of Rhodococcus pyridinivorans SB3094: 3 reactions and 1 gene.
The model file names no subsystems; reactions are grouped by the subsystem or pathway that their identifiers have in BiGG, VMH, KEGG or MetaCyc, so a group may be only a fragment of its pathway.

reaction | equation | compartment | EC | gene rule | PMID
Mannase | H2O + Mannotetraose => D-Mannose + Mannotriose (beta-1,4) | cytosol | - | Y013_RS13030 [WP_041803484_1] | -
Mannase | H2O + Mannotriose (beta-1,4) => D-Mannose + Mannobiose (beta-1,4) | cytosol | - | Y013_RS13030 [WP_041803484_1] | -
Mannase | H2O + Mannobiose (beta-1,4) => 2 D-Mannose | cytosol | - | Y013_RS13030 [WP_041803484_1] | -

Subsystem: Mannan Metabolism